A KEGG organism pathway
Organism: Branchiostoma floridae (Florida lancelet) (Eukaryotes > Animals > other Chordates > Cephalochordates)
The steps and any description are KEGG's general ones. This genome's genes are matched to them by orthology.

Reaction sequence 1
(1) Starch => D-Glucose 1-phosphate. Starch + Orthophosphate <=> Amylose + D-Glucose 1-phosphate (R02111, EC 2.4.1.1). Catalysed by glycogen phosphorylase: 118427599; glycogen debranching enzyme: 118431363.
(2) D-Glucose 1-phosphate <=> D-Glucose 6-phosphate (R08639, EC 5.4.2.2). Catalysed by phosphoglucomutase: 118431295.

Reaction sequence 2 (genes listed for only part of it)
(1) D-Glucose 1-phosphate => UDP-glucose. UTP + D-Glucose 1-phosphate <=> Diphosphate + UDP-glucose (R00289, EC 2.7.7.9). Catalysed by UTP--glucose-1-phosphate uridylyltransferase: 118412478.
(2) UDP-glucose => Amylose. UDP-glucose + Amylose <=> UDP + Amylose (R00292, EC 2.4.1.11). Catalysed by glycogen synthase: 118413531.
(3) From the substrate of step 1: D-Glucose 1-phosphate => ADP-glucose. Reaction R00948. No gene is listed for this step.
(4) ADP-glucose => Amylose. Reaction R02421. No gene is listed for this step.
(5) Amylose <=> Starch (R02110, EC 2.4.1.18). Catalysed by 1,4-alpha-glucan branching enzyme: 118412023.

Further reactions
* D-Glucose => D-Glucose 6-phosphate. ATP + D-Glucose <=> ADP + D-Glucose 6-phosphate (R00299, EC 2.7.1.1). Catalysed by hexokinase: 118414727.
* D-Glucose 6-phosphate => D-Glucose. D-Glucose 6-phosphate + H2O <=> D-Glucose + Orthophosphate (R00303, EC 3.1.3.9). Catalysed by glucose-6-phosphatase: 118403330.
* alpha,alpha-Trehalose => D-Glucose. alpha,alpha-Trehalose + H2O <=> 2 D-Glucose (R00010, EC 3.2.1.28). Catalysed by alpha,alpha-trehalase: 118418189, 118432403.
* D-Glucose 6-phosphate <=> D-Fructose 6-phosphate (R00771, EC 5.3.1.9). Catalysed by glucose-6-phosphate isomerase: 118418022.
* UDP-glucose + D-Glucose 6-phosphate => alpha,alpha'-Trehalose 6-phosphate. UDP-glucose + alpha-D-Glucose 6-phosphate <=> UDP + alpha,alpha'-Trehalose 6-phosphate (R02737, EC 2.4.1.15). Catalysed by trehalose 6-phosphate synthase/phosphatase: 118405385.
* alpha,alpha'-Trehalose 6-phosphate => alpha,alpha-Trehalose. alpha,alpha'-Trehalose 6-phosphate + H2O <=> alpha,alpha-Trehalose + Orthophosphate (R02778, EC 3.1.3.12). Catalysed by trehalose 6-phosphate synthase/phosphatase: 118405385.
* Cellobiose => D-Glucose. Cellobiose + H2O <=> 2 D-Glucose (R00306, EC 3.2.1.21). Catalysed by beta-glucosidase: 118414111, 118413256, 118425251, 118428557; beta-glucosidase: 118407165.
* Cellulose => Cellodextrin. Cellulose + H2O <=> Cellulose + Cellodextrin (R11307, EC 3.2.1.4). Catalysed by endoglucanase: 118428738, 118432307.
* Cellodextrin => Cellobiose + D-Glucose. Cellodextrin + (n-2) H2O <=> (n-2) D-Glucose + Cellobiose (R02887, EC 3.2.1.21). Catalysed by beta-glucosidase: 118414111, 118413256, 118425251, 118428557; beta-glucosidase: 118407165.
* Cellodextrin <=> Cellobiose (R11308, EC 3.2.1.4). Catalysed by endoglucanase: 118428738, 118432307.
* Starch => D-Glucose. Starch + H2O <=> D-Glucose + Starch (R01790, EC 3.2.1.3). Catalysed by maltase-glucoamylase: 118419827, 118419828.
* Starch <=> Dextrin + Maltose (R02112, EC 3.2.1.1). Catalysed by alpha-amylase: 118403630, 118407469, 118407477, 118407491, 118408648, 118409097, 118409098, 118409099, 118416712, 118416713.
* Maltose => D-Glucose. Maltose + H2O <=> 2 D-Glucose (R00028, EC 3.2.1.20). Catalysed by maltase-glucoamylase: 118419827, 118419828; lysosomal alpha-glucosidase: 118427978, 118427981, 118429186.
* Dextrin => D-Glucose. Dextrin + H2O <=> D-Glucose + Dextrin (R01791, EC 3.2.1.10, 3.2.1.3). Catalysed by sucrase-isomaltase: 118427979; maltase-glucoamylase: 118419827, 118419828.
* Maltodextrin => Maltose. Maltodextrin + H2O <=> Maltose (R11262, EC 3.2.1.1). Catalysed by alpha-amylase: 118403630, 118407469, 118407477, 118407491, 118408648, 118409097, 118409098, 118409099, 118416712, 118416713.
* UDP-glucose => D-Glucose 1-phosphate. UDP-glucose + H2O <=> UMP + D-Glucose 1-phosphate (R00287, EC 3.6.1.9). Catalysed by ectonucleotide pyrophosphatase/phosphodiesterase family member 1/3: 118413328, 118410112.
* Sucrose => D-Glucose + D-Fructose. Sucrose + H2O <=> D-Fructose + D-Glucose (R00801, EC 3.2.1.10, 3.2.1.20, 3.2.1.48). Catalysed by sucrase-isomaltase: 118427979; maltase-glucoamylase: 118419827, 118419828; lysosomal alpha-glucosidase: 118427978, 118427981, 118429186.
* D-Fructose => D-Fructose 6-phosphate. ATP + D-Fructose <=> ADP + D-Fructose 6-phosphate (R00760, EC 2.7.1.1). Catalysed by hexokinase: 118414727.
* Isomaltose => D-Glucose. Isomaltose + H2O <=> alpha-D-Glucose + D-Glucose (R01718, EC 3.2.1.10). Catalysed by sucrase-isomaltase: 118427979.
* beta-D-Glucoside => D-Glucose. beta-D-Glucoside + H2O <=> D-Glucose + ROH (R03527, EC 3.2.1.21). Catalysed by beta-glucosidase: 118414111, 118413256, 118425251, 118428557; beta-glucosidase: 118407165.

Other genes on the map
* 118419770: phosphoglucomutase-2-like [K15779; EC 5.4.2.2, 5.4.2.7]

Compounds on the reference map, across all species
UDP-glucose; D-Glucose; D-Fructose 6-phosphate; Sucrose; D-Glucose 6-phosphate; D-Fructose; D-Glucose 1-phosphate; Cellobiose; Maltose; Isomaltose; Starch; Dextran; GDP-glucose; ADP-glucose; CDP-glucose; beta-D-Glucose 1-phosphate; alpha,alpha'-Trehalose 6-phosphate; Amylose; Dextrin; Cellulose; beta-D-Glucoside; 1,3-beta-D-Glucan; Cyclomaltodextrin; alpha,alpha-Trehalose; alpha-D-Glucose 1,6-bisphosphate; Levanbiose; Cellodextrin; Maltodextrin; Sucrose 6'-phosphate; Maltose 6'-phosphate; (2,1-beta-D-Fructosyl)n; 6-Phospho-beta-D-glucosyl-(1,4)-D-glucose; 3-Ketosucrose; Levan; 1-alpha-D-[(1->4)-alpha-D-Glucosyl](n-1)-alpha-D-glucopyranoside; Sucrose 6-phosphate; alpha-Maltose 1-phosphate

This pathway is Starch and sucrose metabolism - Branchiostoma floridae (Florida lancelet).
KEGG pathway bfo00500
Class: Metabolism > Carbohydrate metabolism

Modules complete in this genome
* Glycogen degradation, glycogen => glucose-6P (M00855)

Related pathways
* Glycolysis / Gluconeogenesis; Amino sugar and nucleotide sugar metabolism
